Carbohydrate-active enzymes of one genome, by CAZy family (locus or protein name [GenBank protein]).
Glycoside Hydrolases (GH) in 49 proteins; GlycosylTransferases (GT) in 72 proteins; Carbohydrate Esterases (CE) in 4 proteins; Auxiliary Activitys (AA) in 1 proteins; Carbohydrate-Binding Modules (CBM) in 14 proteins

GH1 (1): LFL97_38655 [WGS47854.1]
GH2 (1): LFL97_40580 [WGS47449.1]
GH3 (3): LFL97_05990 (NagZ) [WGS43082.1]; LFL97_36235 [WGS46475.1]; LFL97_38995 [WGS47919.1]
GH8 (1): LFL97_08175 (BcsZ) [WGS43489.1]
GH15 (1): LFL97_15130 [WGS41028.1]
GH18 (1): LFL97_10580 [WGS40198.1]
GH18+CBM5+CBM5 (1): LFL97_10035 [WGS43832.1]
GH19 (1): LFL97_33465 [WGS47045.1]
GH20 (1): LFL97_17655 [WGS41511.1]
GH23 (5): LFL97_18930 [WGS41763.1]; LFL97_14290 [WGS40876.1]; LFL97_04930 [WGS42882.1]; LFL97_27940 [WGS46102.1]; LFL97_23905 [WGS45755.1]
GH23+CBM50+CBM50 (1): LFL97_07415 [WGS43348.1]
GH24 (4): LFL97_26395 [WGS44141.1]; LFL97_05180 [WGS42930.1]; LFL97_26840 [WGS44222.1]; LFL97_31745 [WGS46788.1]
GH27+CBM35+CBM35+CBM35 (1): LFL97_40965 [WGS47509.1]
GH28 (1): LFL97_30015 [WGS44821.1]
GH37 (1): LFL97_26235 (TreA) [WGS44110.1]
GH43+CBM35 (1): LFL97_40985 [WGS47512.1]
GH73 (1): LFL97_18840 (FlgJ) [WGS41746.1]
GH87 (1): LFL97_40555 [WGS47445.1]
GH92 (2): LFL97_37260 [WGS46666.1]; LFL97_37255 [WGS46665.1]
GH102 (1): LFL97_02865 [WGS42494.1]
GH103 (1): LFL97_05525 (MltB) [WGS42991.1]
GH104 (3): LFL97_12190 [WGS40494.1]; LFL97_06295 [WGS43134.1]; LFL97_11365 [WGS40344.1]
GH108 (2): LFL97_13390 [WGS40713.1]; LFL97_23685 [WGS45713.1]
GH114 (1): LFL97_21235 [WGS45274.1]
GH176 (1): LFL97_26750 [WGS44204.1]
GH195 (1): LFL97_38645 [WGS47852.1]
GHnc (8): LFL97_00455 [WGS42054.1]; LFL97_08075 [WGS43470.1]; LFL97_26130 [WGS46085.1]; LFL97_34875 [WGS46217.1]; LFL97_14155 [WGS40853.1]; LFL97_34135 [WGS47160.1]; LFL97_22510 [WGS46143.1]; LFL97_12100 (MltG) [WGS43927.1]
GT1 (4): LFL97_22990 (fragment) [WGS45597.1]; LFL97_22995 (fragment) [WGS45598.1]; LFL97_22380 [WGS45484.1]; LFL97_27735 [WGS44391.1]
GT2 (15): LFL97_23200 [WGS45636.1]; LFL97_07555 [WGS43375.1]; LFL97_17330 [WGS41448.1]; LFL97_08200 (BcsA) [WGS43494.1]; LFL97_40525 [WGS47440.1]; LFL97_13255 [WGS40690.1]; LFL97_23125 [WGS45623.1]; LFL97_29740 [WGS46114.1]; LFL97_27725 [WGS44389.1]; LFL97_11930 [WGS40445.1]; LFL97_04630 [WGS42826.1]; LFL97_37070 [WGS46629.1]; LFL97_04665 [WGS42832.1]; LFL97_36735 (PgaC) [WGS46565.1]; LFL97_15050 [WGS41015.1]
GT4 (16): LFL97_23145 [WGS45627.1]; LFL97_35590 [WGS47253.1]; LFL97_14865 [WGS40980.1]; LFL97_04660 [WGS42831.1]; LFL97_15075 [WGS43952.1]; LFL97_23140 [WGS45626.1]; LFL97_20425 [WGS45116.1]; LFL97_15060 [WGS41017.1]; LFL97_06925 [WGS43254.1]; LFL97_12055 [WGS40469.1]; LFL97_22985 [WGS45596.1]; LFL97_40620 [WGS47456.1]; LFL97_13270 [WGS40693.1]; LFL97_01355 [WGS42218.1]; LFL97_06415 [WGS43158.1]; LFL97_14200 (PelF) [WGS43944.1]
GT4+GT4 (2): LFL97_37445 [WGS46702.1]; LFL97_01240 [WGS42195.1]
GT9 (5): LFL97_04680 (WaaC) [WGS42835.1]; LFL97_15055 [WGS41016.1]; LFL97_16600 (WaaF) [WGS41308.1]; LFL97_15070 [WGS41019.1]; LFL97_05150 (WaaC) [WGS42924.1]
GT19 (1): LFL97_12900 (LpxB) [WGS40626.1]
GT20 (3): LFL97_34950 (OtsA) [WGS46231.1]; LFL97_06405 (OtsA) [WGS43156.1]; LFL97_15355 (OtsA) [WGS41072.1]
GT21 (1): LFL97_06460 (HpnI) [WGS43167.1]
GT25 (3): LFL97_11025 [WGS40284.1]; LFL97_07620 [WGS43384.1]; LFL97_22970 [WGS45593.1]
GT28 (2): LFL97_27775 [WGS46100.1]; LFL97_02990 (MurG) [WGS42514.1]
GT30 (1): LFL97_04690 (WaaA) [WGS42837.1]
GT41 (4): LFL97_01270 [WGS42201.1]; LFL97_01290 [WGS42205.1]; LFL97_01285 [WGS42204.1]; LFL97_01295 [WGS42206.1]
GT51 (8): LFL97_29175 [WGS44659.1]; LFL97_27880 (PbpC) [WGS44417.1]; LFL97_39095 [WGS48067.1]; LFL97_12680 [WGS40586.1]; LFL97_02090 [WGS42349.1]; LFL97_03265 (MtgA) [WGS42565.1]; LFL97_35490 [WGS46335.1]; LFL97_28425 [WGS44520.1]
GT60 (1): LFL97_24535 [WGS45876.1]
GT83 (1): LFL97_11915 [WGS40442.1]
GT104 (1): LFL97_06005 (EarP) [WGS43085.1]
GT119 (2): LFL97_19350 (RodA) [WGS41844.1]; LFL97_02985 (FtsW) [WGS42513.1]
GTnc (2): LFL97_23130 [WGS45624.1]; LFL97_04060 [WGS42720.1]
CE4 (1): LFL97_12760 (PuuE) [WGS40601.1]
CE4+GH153 (1): LFL97_36730 (PgaB) [WGS46564.1]
CE9 (1): LFL97_17675 (NagA) [WGS41514.1]
CE11 (1): LFL97_03025 (LpxC) [WGS42521.1]
AA10 (1): LFL97_35575 [WGS46349.1]
CBM5+GH18 (1): LFL97_39375 [WGS47988.1]
CBM32 (1): LFL97_27690 [WGS44382.1]
CBM50 (8): LFL97_39085 [WGS47936.1]; LFL97_24245 [WGS45820.1]; LFL97_11765 [WGS40415.1]; LFL97_12030 (LysM) [WGS40464.1]; LFL97_31570 [WGS46762.1]; LFL97_07675 [WGS43394.1]; LFL97_18355 [WGS41650.1]; LFL97_22450 [WGS45497.1]

This is Burkholderia sp. JSH-S8.